Organism: Chlamydomonas reinhardtii. Proteins placed by automatic annotation (unreviewed entries).

Other members. Genes: CHLRE_13g607600v5 (A0A2K3D1K2)

Pathway: FAD biosynthesis (cofactor biosynthesis) in Chlamydomonas reinhardtii.
